Vitamin B6 metabolism in Lactobacillus suebicus DSM 5007 KCTC 3549
Subsystem of AGORA2 Lactobacillus suebicus DSM 5007 KCTC 3549, a genome-scale metabolic model of Lactobacillus suebicus DSM 5007 KCTC 3549, version 2.01. It holds 7 reactions and 7 genes.
Reactions are grouped by the subsystem they have in other AGORA2 strains.

reaction | equation | compartment | EC | gene rule | PMID
E4PD: Erythrose 4-phosphate dehydrogenase | D-Erythrose 4-phosphate + H2O + NAD+ ⇌ 4-Phospho-D-erythronate + 2 H+ + NADH | cytoplasm | 1.2.1.72 | GSK_RS01255 or GSK_RS10405 | -
PLPS: Pyridoxine biosynthesis glutamine amidotransferase | Glyceraldehyde 3-phosphate + L-glutamine + D-ribulose 5-phosphate(2-) → L-glutamate + 3 H2O + H+ + phosphate + Pyridoxal 5-phosphate | cytoplasm | 2.4.2.- | GSK_RS11285 or GSK_RS11280 | -
OHPBAT: O-Phospho-4-hydroxy-L-threonine:2-oxoglutarate aminotransferase | L-glutamate + 2-Oxo-3-hydroxy-4-phosphobutanoate ⇌ 2-Oxoglutarate + O-Phospho-4-hydroxy-L-threonine | cytoplasm | 2.6.1.52 | GSK_RS03070 | -
4HTHRS: 4-Hydroxy-L-threonine synthase | H2O + O-Phospho-4-hydroxy-L-threonine → 4-Hydroxy-L-threonine + phosphate | cytoplasm | 4.2.3.1 | GSK_RS03175 | -
PYDAMK: Pyridoxamine Kinase | ATP + Pyridoxamine → ADP + H+ + Pyridoxamine 5-phosphate | cytoplasm | 2.7.1.35 | GSK_RS01820 | -
PYDXK: Pyridoxal Kinase | ATP + Pyridoxal → ADP + H+ + Pyridoxal 5-phosphate | cytoplasm | 2.7.1.35 | GSK_RS01820 | -
PYDXNK: Pyridoxine Kinase | ATP + Pyridoxine → ADP + H+ + Pyridoxine 5-phosphate | cytoplasm | 2.7.1.35 | GSK_RS01820 | -

Genes: GSK_RS03175, GSK_RS01255, GSK_RS10405, GSK_RS03070, GSK_RS11285, GSK_RS11280, GSK_RS01820